RNA degradation - Methanococcus maripaludis OS7
KEGG pathway mmao03018
Organism: Methanococcus maripaludis OS7 (Prokaryotes > Archaea > Methanobacteriota > Methanococcus)
Projected from a reference pathway through KEGG orthologs, so not all of it need apply to this organism.
Class: Genetic Information Processing > Folding, sorting and degradation

Genes
eno (MMOS7_04110): enolase [K01689; EC 4.2.1.11]
MMOS7_04740: ATP-dependent RNA helicase [K05592; EC 5.6.2.7]
MMOS7_00700: beta-lactamase like-protein [K12574; EC 3.1.-.-]
